Tetrahydrobiopterin biosynthesis in Aptenodytes patagonicus

Class: Cofactor biosynthesis. Proteins placed by automatic annotation (unreviewed entries).

Other members. Genes: Pts (FQA23_0004110, A0A8J4NV09)
